Pathway: Oxidative phosphorylation - Marinimicrobium sp. C6131
KEGG pathway mke00190
Organism: Marinimicrobium sp. C6131 (Prokaryotes > Bacteria > other Gammaproteobacteria > Marinimicrobium)
Projected from a reference pathway through KEGG orthologs, so not all of it need apply to this organism.
Class: Metabolism > Energy metabolism

[Reactions]
- Succinate + Quinone => Fumarate + Hydroquinone. Quinone + Succinate <=> Hydroquinone + Fumarate (R02164, EC 1.3.5.1). Catalysed by succinate dehydrogenase flavoprotein subunit: sdhA (OOT55_06670); succinate dehydrogenase iron-sulfur subunit: OOT55_06665, OOT55_10830; succinate dehydrogenase cytochrome b subunit: sdhC (OOT55_06680); succinate dehydrogenase membrane anchor subunit: sdhD (OOT55_06675).
- Ubiquinone + NADH + H+ => Ubiquinol + NAD+. Ubiquinone + NADH + H+ + 4 H+ <=> Ubiquinol + NAD+ + 4 H+ (R11945, EC 7.1.1.2). Catalysed by NADH-quinone oxidoreductase subunit A: OOT55_17160; NADH-quinone oxidoreductase subunit H: OOT55_17175; NADH-quinone oxidoreductase subunit J: OOT55_17180; NADH-quinone oxidoreductase subunit M: OOT55_17195; NAD(P)H-quinone oxidoreductase subunit 4L: nuoK (OOT55_17185).

[Other genes on the map]
- OOT55_00990: NAD(P)/FAD-dependent oxidoreductase [K03885; EC 1.6.5.9]
- petA (OOT55_01930): ubiquinol-cytochrome c reductase iron-sulfur subunit [K00411; EC 7.1.1.8]
- OOT55_01935: cytochrome b N-terminal domain-containing protein [K00412]
- cyoE (OOT55_14520): heme o synthase [K02257; EC 2.5.1.141]
- OOT55_01500: cytochrome C oxidase subunit IV family protein [K02277; EC 7.1.1.9]
- OOT55_01505: heme-copper oxidase subunit III family protein [K02276; EC 7.1.1.9]
- OOT55_14495: cytochrome c oxidase subunit 3 [K02276; EC 7.1.1.9]
- OOT55_01515: cbb3-type cytochrome c oxidase subunit I [K02274; EC 7.1.1.9]
- ctaD (OOT55_14485): cytochrome c oxidase subunit I [K02274; EC 7.1.1.9]
- OOT55_01520: c-type cytochrome [K02275; EC 7.1.1.9]
- coxB (OOT55_14480): cytochrome c oxidase subunit II [K02275; EC 7.1.1.9]
- OOT55_14490: cytochrome c oxidase assembly protein [K02258]
- OOT55_14515: COX15/CtaA family protein [K02259; EC 1.17.99.9]
- ccoN (OOT55_01380): cytochrome-c oxidase, cbb3-type subunit I [K00404; EC 7.1.1.9]
- ccoO (OOT55_01385): cytochrome-c oxidase, cbb3-type subunit II [K00405]
- OOT55_01390: cbb3-type cytochrome c oxidase subunit 3 [K00407]
- ccoP (OOT55_01395): cytochrome-c oxidase, cbb3-type subunit III [K00406]
- OOT55_08835: cytochrome ubiquinol oxidase subunit I [K00425; EC 7.1.1.7]
- OOT55_08840: cytochrome d ubiquinol oxidase subunit II [K00426; EC 7.1.1.7]
- atpA (OOT55_13900): F0F1 ATP synthase subunit alpha [K02111; EC 7.1.2.2, 7.2.2.1]
- atpD (OOT55_13890): F0F1 ATP synthase subunit beta [K02112; EC 7.1.2.2, 7.2.2.1]
- atpG (OOT55_13895): F0F1 ATP synthase subunit gamma [K02115]
- OOT55_13905: F0F1 ATP synthase subunit delta [K02113]
- OOT55_13885: F0F1 ATP synthase subunit epsilon [K02114]
- atpB (OOT55_13920): F0F1 ATP synthase subunit A [K02108]
- OOT55_13910: F0F1 ATP synthase subunit B [K02109]
- atpE (OOT55_13915): F0F1 ATP synthase subunit C [K02110]
- ppa (OOT55_08925): inorganic diphosphatase [K01507; EC 3.6.1.1]
- ppk1 (OOT55_15125): polyphosphate kinase 1 [K00937; EC 2.7.4.1]

[Modules complete in this genome]
- Cytochrome c oxidase, cbb3-type (M00156)
- Succinate dehydrogenase, prokaryotes (M00149)
- Cytochrome c oxidase, prokaryotes (M00155)
- F-type ATPase, prokaryotes and chloroplasts (M00157)
